Hexose metabolism in Lentzea albida

Class: Carbohydrate metabolism. Proteins placed by automatic annotation (unreviewed entries).

Member: aldose 1-epimerase (EC 5.1.3.3). Genes: SAMN04488000_110268 (A0A1H9QX95)
  alpha-D-glucose = beta-D-glucose [RHEA:10264]
